LPS O-antigen biosynthesis in Saccharophagus degradans 2-40

Class: Bacterial outer membrane biogenesis. Proteins placed by automatic annotation (unreviewed entries).

Member: UDP-N-acetylglucosamine--undecaprenyl-phosphate N-acetylglucosaminephosphotransferase (EC 2.7.8.33). Genes: wecA (Sde_2133, Q21IT6)
  di-trans,octa-cis-undecaprenyl phosphate + UDP-N-acetyl-alpha-D-glucosamine = N-acetyl-alpha-D-glucosaminyl-di-trans,octa-cis-undecaprenyl diphosphate + UMP [RHEA:28090]
